Dimethylallyl diphosphate biosynthesis in Amycolatopsis antarctica

Class: Isoprenoid biosynthesis. Proteins placed by automatic annotation (unreviewed entries).

Sub-pathway: dimethylallyl diphosphate from (2E)-4-hydroxy-3-methylbutenyl diphosphate
Step 1 of 1: 4-hydroxy-3-methylbut-2-enyl diphosphate reductase (EC 1.17.7.4). Genes: ispH (CFN78_08960, A0A263D5E4)
  dimethylallyl diphosphate + 2 oxidized [2Fe-2S]-[ferredoxin] + H2O = (2E)-4-hydroxy-3-methylbut-2-enyl diphosphate + 2 reduced [2Fe-2S]-[ferredoxin] + 2 H(+) [RHEA:24825]
  isopentenyl diphosphate + 2 oxidized [2Fe-2S]-[ferredoxin] + H2O = (2E)-4-hydroxy-3-methylbut-2-enyl diphosphate + 2 reduced [2Fe-2S]-[ferredoxin] + 2 H(+) [RHEA:24488]

Sub-pathway: dimethylallyl diphosphate from isopentenyl diphosphate
Step 1 of 1: isopentenyl-diphosphate Delta-isomerase (EC 5.3.3.2). Genes: idi (CFN78_14635, A0A263D3Q6)
  isopentenyl diphosphate = dimethylallyl diphosphate [RHEA:23284]
